MapMan bin: Secondary metabolism > terpenoids > terpenoid synthesis
Species: Arabidopsis thaliana
Database: MapMan bin assignment (Mercator4 X4, Ensembl Plants 39)
Identifier: 9.1.3
Parent bin: Secondary metabolism > terpenoids
Child terms with annotated genes: Secondary metabolism > terpenoids > terpenoid synthesis > mono-/sesquiterpene-/diterpene synthase (31); Secondary metabolism > terpenoids > terpenoid synthesis > triterpenoid synthase (14); Secondary metabolism > terpenoids > terpenoid synthesis > cycloartenol synthesis (8); Secondary metabolism > terpenoids > terpenoid synthesis > carotenoid metabolism (15)

Secondary metabolism > terpenoids > terpenoid synthesis > mono-/sesquiterpene-/diterpene synthase (31):
- AT1G31950 (Terpenoid cyclases/Protein prenyltransferases superfamily protein)
- AT3G29110 (Terpenoid cyclases/Protein prenyltransferases superfamily protein)
- AT1G48820 (Terpenoid cyclases/Protein prenyltransferases superfamily protein)
- TPS12 (terpenoid synthase 12)
- AT3G14540 (Terpenoid cyclases/Protein prenyltransferases superfamily protein)
- AT3G14520 (Terpenoid cyclases/Protein prenyltransferases superfamily protein)
- TPS02 (terpene synthase 02)
- AT5G44630 (Terpenoid cyclases/Protein prenyltransferases superfamily protein)
- TPS21 (terpene synthase 21)
- AT1G66020 (Terpenoid cyclases/Protein prenyltransferases superfamily protein)
- AT4G20210 (Terpenoid cyclases/Protein prenyltransferases superfamily protein)
- AT4G20200 (Terpenoid cyclases/Protein prenyltransferases superfamily protein)
- TPS13 (terpenoid synthase 13)
- AT3G32030 (Terpenoid cyclases/Protein prenyltransferases superfamily protein)
- TS1 (terpene synthase 1)
- TPS14 (terpene synthase 14)
- AT1G70080 (Terpenoid cyclases/Protein prenyltransferases superfamily protein)
- TPS04 (terpene synthase 04)
- AT1G48800 (Terpenoid cyclases/Protein prenyltransferases superfamily protein)
- TPS10
- TPS-CIN (terpene synthase-like sequence-1,8-cineole)
- AT3G25810 (Terpenoid cyclases/Protein prenyltransferases superfamily protein)
- AT1G33750 (Terpenoid cyclases/Protein prenyltransferases superfamily protein)
- TPS03 (terpene synthase 03)
- AT3G14490 (Terpenoid cyclases/Protein prenyltransferases superfamily protein)
- AT3G29190 (Terpenoid cyclases/Protein prenyltransferases superfamily protein)
- AT2G23230 (Terpenoid cyclases/Protein prenyltransferases superfamily protein)
- AT4G20230 (terpenoid synthase superfamily protein)
- AT5G48110 (Terpenoid cyclases/Protein prenyltransferases superfamily protein)
- GA2 (Terpenoid cyclases/Protein prenyltransferases superfamily protein)
- AT3G29410 (Terpenoid cyclases/Protein prenyltransferases superfamily protein)

Secondary metabolism > terpenoids > terpenoid synthesis > triterpenoid synthase (14):
- PEN1 (pentacyclic triterpene synthase 1)
- LAS1 (lanosterol synthase 1)
- AT3G29255 (Putative pentacyclic triterpene synthase 7)
- LUP5 (Terpenoid cyclases family protein)
- MRN1 (marneral synthase)
- LUP1 (lupeol synthase 1)
- PEN3
- AT1G78500 (Terpenoid cyclases family protein)
- BAS (Terpenoid cyclases family protein)
- CAMS1 (camelliol C synthase 1)
- CAS1 (cycloartenol synthase 1)
- THAS1 (thalianol synthase 1)
- BARS1 (baruol synthase 1)
- LUP2 (lupeol synthase 2)

Secondary metabolism > terpenoids > terpenoid synthesis > cycloartenol synthesis (8):
CAS1, SQE2, SQE3, SQE6, SQP1, SQP2, SQS1, SQS2

Secondary metabolism > terpenoids > terpenoid synthesis > carotenoid metabolism (15):
ABA1, ABA4, AT1G28100, BETA-OHASE 1, BETA-OHASE 2, CRTISO, LYC, NCED2, NCED4, NCED6, NPQ1, PDS3, PSY, Z-ISO, ZDS
